Phosphatidylethanolamine biosynthesis in Arabis alpina

Class: Phospholipid metabolism. Proteins placed by automatic annotation (unreviewed entries).

Sub-pathway: phosphatidylethanolamine from CDP-diacylglycerol
Step 2 of 2: phosphatidylserine decarboxylase (EC 4.1.1.65). Genes: AALP_AAs51321U000300 (A0A087FZN8), PSD2 (AALP_Aa8g360800, A0A087GBM2), PSD2 (AALP_Aa7g090800, A0A087GGW2)
  a 1,2-diacyl-sn-glycero-3-phospho-L-serine + H(+) = a 1,2-diacyl-sn-glycero-3-phosphoethanolamine + CO2 [RHEA:20828]

Sub-pathway: phosphatidylethanolamine from ethanolamine
Step 2 of 3: ethanolamine-phosphate cytidylyltransferase (EC 2.7.7.14). Genes: AALP_Aa4g168400 (A0A087H3R9)
  phosphoethanolamine + CTP + H(+) = CDP-ethanolamine + diphosphate [RHEA:24592]
